# Ether lipid metabolism - Erwinia amylovora ATCC 49946
KEGG pathway eay00565
Organism: Erwinia amylovora ATCC 49946 (Prokaryotes > Bacteria > Enterobacteria > Erwinia)
The steps and any description are KEGG's general ones. This genome's genes are matched to them by orthology.
Class: Metabolism > Lipid metabolism

[Reactions]
O-1-Alk-1-enyl-2-acyl-sn-glycero-3-phosphoethanolamine => 1-(1-Alkenyl)-sn-glycero-3-phosphoethanolamine. O-1-Alk-1-enyl-2-acyl-sn-glycero-3-phosphoethanolamine + H2O <=> 1-(1-Alkenyl)-sn-glycero-3-phosphoethanolamine + Carboxylate (R07379, EC 3.1.1.4). Catalysed by phospholipase A1/A2: pldA (EAM_0190).
1-Radyl-2-acyl-sn-glycero-3-phosphocholine => 1-Organyl-2-lyso-sn-glycero-3-phosphocholine. 1-Radyl-2-acyl-sn-glycero-3-phosphocholine + H2O <=> 1-Organyl-2-lyso-sn-glycero-3-phosphocholine + Carboxylate (R07387, EC 3.1.1.4). Catalysed by phospholipase A1/A2: pldA.

[Compounds on the reference map, across all species]
sn-Glycero-3-phosphocholine; Plasmenylcholine; sn-Glycero-3-phosphoethanolamine; 2-Acetyl-1-alkyl-sn-glycero-3-phosphate; 1-Alkyl-sn-glycerol; 1-Alkyl-2-acylglycerol; Acylglycerone phosphate; 1-Alkenyl-2-acylglycerol; O-Alkylglycerone phosphate; 1-Alkyl-2-acetyl-sn-glycerol; 1-Alkyl-sn-glycero-3-phosphate; 1-Organyl-2-lyso-sn-glycero-3-phosphocholine; 1-O-Alkyl-2-acetyl-3-acyl-sn-glycerol; 1-Alkyl-2-acylglycerophosphoethanolamine; 1-(1-Alkenyl)-sn-glycero-3-phosphocholine; 2-Acetyl-1-alkyl-sn-glycero-3-phosphocholine; 1-(1-Alkenyl)-sn-glycero-3-phosphoethanolamine; O-1-Alk-1-enyl-2-acyl-sn-glycero-3-phosphoethanolamine; 1-Radyl-2-acyl-sn-glycero-3-phosphocholine; 2-Acyl-1-alkyl-sn-glycero-3-phosphate; 1-(1-Alkenyl)-sn-glycerol; 1-(1-Alkenyl)-sn-glycero-3-phosphate; 2-Acyl-1-(1-alkenyl)-sn-glycero-3-phosphate; Seminolipid; Galactosyl-1-alkyl-2-acylglycerol

[Related pathways]
Glycerophospholipid metabolism
